MapMan bin: RNA biosynthesis > organelle machinery > RNA polymerase activities > plastid-encoded RNA polymerase (PEP) complex > regulatory co-factor components
Species: Zostera marina
Database: MapMan bin assignment (PLAZA 5.0)
Identifier: 15.6.1.2.3
Parent bin: RNA biosynthesis > organelle machinery > RNA polymerase activities > plastid-encoded RNA polymerase (PEP) complex
Child terms with annotated genes: RNA biosynthesis > organelle machinery > RNA polymerase activities > plastid-encoded RNA polymerase (PEP) complex > regulatory co-factor components > component TAC5 (1); RNA biosynthesis > organelle machinery > RNA polymerase activities > plastid-encoded RNA polymerase (PEP) complex > regulatory co-factor components > FSD2-interacting component PRDA1 (1); RNA biosynthesis > organelle machinery > RNA polymerase activities > plastid-encoded RNA polymerase (PEP) complex > regulatory co-factor components > component TAC7 (1); RNA biosynthesis > organelle machinery > RNA polymerase activities > plastid-encoded RNA polymerase (PEP) complex > regulatory co-factor components > component TAC9 (1); RNA biosynthesis > organelle machinery > RNA polymerase activities > plastid-encoded RNA polymerase (PEP) complex > regulatory co-factor components > component TAC13 (2); RNA biosynthesis > organelle machinery > RNA polymerase activities > plastid-encoded RNA polymerase (PEP) complex > regulatory co-factor components > component TAC15 (1); RNA biosynthesis > organelle machinery > RNA polymerase activities > plastid-encoded RNA polymerase (PEP) complex > regulatory co-factor components > component TAC16 (1); RNA biosynthesis > organelle machinery > RNA polymerase activities > plastid-encoded RNA polymerase (PEP) complex > regulatory co-factor components > component TAC17 (2); RNA biosynthesis > organelle machinery > RNA polymerase activities > plastid-encoded RNA polymerase (PEP) complex > regulatory co-factor components > component TAC18 (1); RNA biosynthesis > organelle machinery > RNA polymerase activities > plastid-encoded RNA polymerase (PEP) complex > regulatory co-factor components > component PRIN2 (1)

RNA biosynthesis > organelle machinery > RNA polymerase activities > plastid-encoded RNA polymerase (PEP) complex > regulatory co-factor components > component TAC5 (1):
Zosma01g38120

RNA biosynthesis > organelle machinery > RNA polymerase activities > plastid-encoded RNA polymerase (PEP) complex > regulatory co-factor components > FSD2-interacting component PRDA1 (1):
Zosma04g00840

RNA biosynthesis > organelle machinery > RNA polymerase activities > plastid-encoded RNA polymerase (PEP) complex > regulatory co-factor components > component TAC7 (1):
Zosma05g11890

RNA biosynthesis > organelle machinery > RNA polymerase activities > plastid-encoded RNA polymerase (PEP) complex > regulatory co-factor components > component TAC9 (1):
Zosma03g05920

RNA biosynthesis > organelle machinery > RNA polymerase activities > plastid-encoded RNA polymerase (PEP) complex > regulatory co-factor components > component TAC13 (2):
Zosma06g24930, Zosma07g02500

RNA biosynthesis > organelle machinery > RNA polymerase activities > plastid-encoded RNA polymerase (PEP) complex > regulatory co-factor components > component TAC15 (1):
Zosma05g31360

RNA biosynthesis > organelle machinery > RNA polymerase activities > plastid-encoded RNA polymerase (PEP) complex > regulatory co-factor components > component TAC16 (1):
- Zosma06g24970

RNA biosynthesis > organelle machinery > RNA polymerase activities > plastid-encoded RNA polymerase (PEP) complex > regulatory co-factor components > component TAC17 (2):
Zosma01g32480, Zosma05g00130

RNA biosynthesis > organelle machinery > RNA polymerase activities > plastid-encoded RNA polymerase (PEP) complex > regulatory co-factor components > component TAC18 (1):
- Zosma06g02320

RNA biosynthesis > organelle machinery > RNA polymerase activities > plastid-encoded RNA polymerase (PEP) complex > regulatory co-factor components > component PRIN2 (1):
Zosma01g13560
